Organism: Paenibacillus piri. Proteins placed by automatic annotation (unreviewed entries).

Other members. Genes: E1757_15710 (A0A4R5KNM5)

Pathway: acetoin degradation (ketone degradation) in Paenibacillus piri.
